Alternate Carbon Metabolism in Mucilaginibacter mallensis MP1X4
Subsystem of EMBL GEMs Mucilaginibacter mallensis MP1X4, a genome-scale metabolic model of Mucilaginibacter mallensis MP1X4. It holds 82 reactions and 85 genes.
The model file names no subsystems; reactions are grouped by the subsystem or pathway that their identifiers have in BiGG, VMH, KEGG or MetaCyc, so a group may be only a fragment of its pathway.

- 5-Dehydro-D-gluconate + H+ + NADPH <-> D-Gluconate + NADP+ in the cytosol. 5-dehydro-D-gluconate reductase (EC 1.1.1.69), encoded by WP_091373353.1.
- ATP + D-Gluconate -> 6-Phospho-D-gluconate + ADP + H+ in the cytosol. Gluconokinase (EC 2.7.1.12), encoded by WP_091371666.1.
- D-Ribulose 5-phosphate <-> D-Arabinose 5-phosphate in the cytosol. Arabinose-5-phosphate isomerase (EC 5.3.1.13), encoded by WP_091380400.1.
- N-acetylmuramate 6-phosphate + H2O -> N-Acetyl-D-glucosamine 6-phosphate + D-Lactate in the cytosol. N-acetylmuramate 6-phosphate hydrolase (EC 4.2.1.126), encoded by WP_091379205.1.
- N-Acetyl-D-glucosamine 6-phosphate + H2O -> Acetate + D-Glucosamine 6-phosphate in the cytosol. N-acetylglucosamine-6-phosphate deacetylase (EC 3.5.1.25), encoded by WP_091367925.1 or WP_091378897.1.
- D-Glucosamine 6-phosphate + H2O -> D-Fructose 6-phosphate + Ammonium in the cytosol. Glucosamine-6-phosphate deaminase (EC 3.5.99.6), encoded by WP_091376683.1.
- D-Mannose 6-phosphate <-> D-Fructose 6-phosphate in the cytosol. Mannose-6-phosphate isomerase (EC 5.3.1.8), encoded by WP_091369970.1 or WP_091370142.1 or WP_091380205.1.
- N-Acetyl-D-mannosamine 6-phosphate <-> N-Acetyl-D-glucosamine 6-phosphate in the cytosol. N-acetylmannosamine 6-phosphate epimerase (EC 5.1.3.9), no gene assigned.
- N-Acetylneuraminate -> N-Acetyl-D-mannosamine + Pyruvate in the cytosol. N-Acetylneuraminate lyase (EC 4.1.3.3), no gene assigned.
- N-Acetyl-D-mannosamine + ATP -> N-Acetyl-D-mannosamine 6-phosphate + ADP + H+ in the cytosol. N-acetyl-D-mannosamine kinase (EC 2.7.1.60), no gene assigned.
- Methylisocitrate <-> Pyruvate + Succinate in the cytosol. Methylisocitrate lyase (EC 4.1.3.30), encoded by WP_091367565.1 or WP_091370955.1.
- Methanol + NAD+ <-> Formaldehyde + H+ + NADH in the cytosol. Alcohol dehydrogenase (methanol) (EC 1.1.1.244), encoded by WP_091367819.1 or WP_091373460.1.
- NAD+ + Butanol <-> Butanal + H+ + NADH in the cytosol. Alcohol dehydrogenase (butanol) (EC 1.1.1, 1.1.1.-), encoded by WP_091373460.1.
- Butanal + H2O + NAD+ -> Butyrate (n-C4:0) + 2 H+ + NADH in the cytosol. Aldehyde dehydrogenase (butanal, NAD), encoded by WP_091372057.1.
- H2O + NAD+ + Phenylacetaldehyde <-> 2 H+ + NADH + Phenylacetic acid in the cytosol. Aldehyde dehydrogenase (phenylacetaldehyde, NAD) (EC 1.2.1.5), encoded by WP_091368988.1.
- Acetaldehyde + H2O + NAD+ -> Acetate + 2 H+ + NADH in the cytosol. Aldehyde dehydrogenase (acetaldehyde, NAD) (EC 1.2.1.5), encoded by WP_091370649.1 or WP_091372057.1 or WP_091376613.1.
- Acetaldehyde + H2O + NADP+ -> Acetate + 2 H+ + NADPH in the cytosol. Aldehyde dehydrogenase (acetaldehyde, NADP) (EC 1.2.1.5), encoded by WP_091370649.1.
- H2O + NADP+ + Propanal -> 2 H+ + NADPH + Propionate (n-C3:0) in the cytosol. Aldehyde dehydrogenase (propanal, NADP), encoded by WP_091370649.1.
- ATP + CoA + Propionate (n-C3:0) -> ADP + Phosphate + Propanoyl-CoA in the cytosol. Acetate-CoA ligase (ADP-forming) (EC 6.2.1.13), encoded by WP_091376781.1.
- H2O + Oxaloacetate + Propanoyl-CoA -> 2-Methylcitrate + CoA + H+ in the cytosol. 2-methylcitrate synthase (EC 2.3.3.5), no gene assigned.
- 2-Oxobutanoate + CoA + Ferredoxin (oxidized form 4:2) <-> CO2 + H+ + Propanoyl-CoA + Ferredoxin (reduced form 4:2) in the cytosol. Pyruvate synthase, no gene assigned.
- (S)-3-Methyl-2-oxopentanoate + CoA + Ferredoxin (oxidized form 4:2) <-> CO2 + H+ + 2-Methylbutanoyl-CoA + Ferredoxin (reduced form 4:2) in the cytosol. 3-methyl-2-oxopentanoate dehydrogenase (ferredoxin), no gene assigned.
- Allantoate + 2 H+ + 2 H2O -> CO2 + 2 Ammonium + (-)-Ureidoglycolate in the cytosol. Allantoate amidohydrolase (EC 3.5.3.9), no gene assigned.
- D-Altronate -> 2-Dehydro-3-deoxy-D-gluconate + H2O in the cytosol. Altronate hydrolase (EC 4.2.1.7), encoded by WP_091373370.1.
- 2-Dehydro-3-deoxy-D-gluconate + ATP -> 2-Dehydro-3-deoxy-D-gluconate 6-phosphate + ADP + H+ in the cytosol. 2-dehydro-3-deoxygluconokinase (EC 2.7.1.45), encoded by WP_091373339.1.
- D Arabinose <-> D-Ribulose in the cytosol. L-fucose isomerase (EC 5.3.1.3), encoded by WP_091371507.1.
- L-Arabinose <-> L-Ribulose in the cytosol. L-arabinose isomerase (EC 5.3.1.4), encoded by WP_091371088.1.
- ATP + L-Ribulose -> ADP + H+ + L-Ribulose 5-phosphate in the cytosol. L-ribulokinase (L-ribulose) (EC 2.7.1.16), encoded by WP_091371085.1.
- L-Ribulose 5-phosphate <-> D-Xylulose 5-phosphate in the cytosol. L-ribulose-phosphate 4-epimerase (EC 5.1.3.4), encoded by WP_091371087.1.
- L-Arginine + H2O -> L-Citrulline + Ammonium in the cytosol. Arginine deiminase (EC 3.5.3.6), encoded by WP_091372615.1.
- H2O + Cyclic diguanosine monophosphate -> H+ + 5-Phosphoguanylyl(3->5)guanosine in the cytosol. 3,5-cyclic-nucleotide phosphodiesterase, encoded by WP_091369703.1 or WP_091375012.1 or WP_091377719.1 or WP_091378785.1.
- Cytidine + H2O -> Cytosine + D-Ribose in the cytosol. Cytidine hydrolase (EC 3.2.2.8), no gene assigned.
- ATP + D-Ribose -> ADP + H+ + Alpha-D-Ribose 5-phosphate in the cytosol. Ribokinase (EC 2.7.1.15), encoded by WP_091368317.1.
- Diacetylchitobiose-6-phosphate + H2O -> N-Acetyl-D-glucosamine + N-Acetyl-D-glucosamine 6-phosphate in the cytosol. Diacetylchitobiose-6-phosphate hydrolase, no gene assigned.
- Alpha-D-Galactose 1-phosphate + H2O -> D-Galactose + Phosphate in the periplasm. D-galactose 1-phosphatase (EC 3.1.3.94), encoded by WP_091378833.1.
- H2O + Melibiose -> D-Galactose + D-Glucose in the cytosol. A-galactosidase (melibiose) (EC 3.2.1.22), encoded by WP_091369888.1 or WP_091375442.1 or WP_091376759.1.
- ATP + D-Galactose <-> ADP + Alpha-D-Galactose 1-phosphate + H+ in the cytosol. Galactokinase (EC 2.7.1.6), encoded by WP_091373647.1.
- D-Glucose <-> D-Fructose in the cytosol. Xylose isomerase (EC 5.3.1.5), encoded by WP_091368917.1.
- ATP + D-Fructose -> ADP + D-Fructose 6-phosphate + H+ in the cytosol. Hexokinase (D-fructose:ATP) (EC 2.7.1.4), encoded by WP_091369957.1.
- Galactitol 1-phosphate + NAD+ <-> H+ + NADH + D-Tagatose 6-phosphate in the cytosol. Galactitol-1-phosphate dehydrogenase (EC 1.1.1.251, 1.1.1.), encoded by WP_091371192.1.
- ATP + D-Tagatose 6-phosphate -> ADP + H+ + D-Tagatose 1,6-biphosphate in the cytosol. Phosphofructokinase (EC 2.7.1.56), encoded by WP_091379045.1.
- D-Tagatose 1,6-biphosphate <-> Dihydroxyacetone phosphate + Glyceraldehyde 3-phosphate in the cytosol. Tagatose-bisphosphate aldolase (EC 4.1.2.40), no gene assigned.
- Dihydroxyacetone phosphate + H2O -> Dihydroxyacetone + Phosphate in the cytosol. Alkaline phosphatase (EC 3.1.3.2), encoded by WP_091371175.1.
- Glycerol 3-phosphate + NADP+ <-> Dihydroxyacetone phosphate + H+ + NADPH in the cytosol. Glycerol-3-phosphate dehydrogenase (NADP) (EC 1.1.1.94), encoded by WP_091367896.1.
- ATP + Glycerol -> ADP + Glycerol 3-phosphate + H+ in the cytosol. Glycerol kinase (EC 2.7.1.30), encoded by WP_091374810.1.
- D-Glucuronate <-> D-Fructuronate in the cytosol. Glucuronate isomerase (D-glucuronate) (EC 5.3.1.12), encoded by WP_091373357.1.
- D-Mannonate + NAD+ <-> D-Fructuronate + H+ + NADH in the cytosol. Mannonate oxidoreductase (EC 1.1.1.57), no gene assigned.
- D-Galacturonate <-> D-Tagaturonate in the cytosol. Glucuronate isomerase (D-galacturonate) (EC 5.3.1.12), encoded by WP_091373357.1.
- D-Altronate + NAD+ <-> H+ + NADH + D-Tagaturonate in the cytosol. Tagaturonate reductase (EC 1.1.1.58), encoded by WP_091373366.1.
- Hydroxypyruvate <-> 2-Hydroxy-3-oxopropanoate in the cytosol. Hydroxypyruvate isomerase (EC 5.3.1.22), encoded by WP_091373521.1.
- 2-Hydroxy-3-oxopropanoate + H+ + NADH <-> (R)-Glycerate + NAD+ in the cytosol. Tartronate semialdehyde reductase (EC 1.1.1.60), no gene assigned.
- H+ + Hydroxypyruvate + NADH -> (R)-Glycerate + NAD+ in the cytosol. Hydroxypyruvate reductase (NADH) (EC 1.1.1.81), encoded by WP_091370263.1 or WP_091371185.1 or WP_091375988.1.
- Myo-Inositol + NADP+ <-> H+ + NADPH + 2-Inosose in the cytosol. Ketoinositol reductase, encoded by WP_091373910.1 or WP_091374678.1.
- H2O + Lactose -> D-Galactose + D-Glucose in the cytosol. B-galactosidase (EC 3.2.1.23), encoded by WP_091369813.1 or WP_091370514.1 or WP_091372676.1 or WP_091373322.1 or WP_091373383.1 or WP_091373437.1 or WP_091377400.1 or WP_091377624.1.
- H2O + Lactose -> D-Galactose + D-Glucose in the periplasm. B-galactosidase (EC 3.2.1.23), encoded by WP_091377624.1.
- H2O + L-Lactaldehyde + NAD+ -> 2 H+ + L-Lactate + NADH in the cytosol. Lactaldehyde dehydrogenase (EC 1.2.1.22), encoded by WP_091370649.1 or WP_091372057.1.
- H+ + L-Lactaldehyde + NADH <-> (S)-Propane-1,2-diol + NAD+ in the cytosol. Lacaldehyde reductase (S-propane-1,2-diol forming) (EC 1.1.1.77), encoded by WP_091373460.1.
- H2O + Maltoheptaose -> D-Glucose + Maltohexaose in the cytosol. Maltodextrin glucosidase (maltoheptaose) (EC 3.2.1.20), encoded by WP_091375442.1.
- H2O + Maltohexaose -> D-Glucose + Maltopentaose in the cytosol. Maltodextrin glucosidase (maltohexaose) (EC 3.2.1.20), encoded by WP_091375442.1.
- H2O + Maltopentaose -> D-Glucose + Maltotetraose in the cytosol. Maltodextrin glucosidase (maltopentaose) (EC 3.2.1.74), encoded by WP_091375442.1.
- H2O + Maltotetraose -> D-Glucose + Maltotriose in the cytosol. Maltodextrin glucosidase (maltotetraose), encoded by WP_091375442.1 or WP_091378461.1.
- H2O + Maltotriose -> D-Glucose + Maltose in the cytosol. Maltodextrin glucosidase (maltotriose) (EC 3.2.1.20), encoded by WP_091375442.1 or WP_091378461.1.
- Trehalose <-> Maltose in the cytosol. Maltose trehalose isomerase (EC 5.4.99.16), encoded by WP_091378461.1.
- Succinyl-CoA -> (R)-Methylmalonyl-CoA in the cytosol. Methylmalonyl-CoA mutase (EC 5.4.99.2), encoded by WP_091372217.1 or (WP_091378276.1 and WP_091378773.1).
- (R)-Methylmalonyl-CoA <-> (S)-Methylmalonyl-CoA in the cytosol. Methylmalonyl-CoA epimerase (EC 5.1.99.1), encoded by WP_091375229.1.
- H+ + (S)-Methylmalonyl-CoA -> CO2 + Propanoyl-CoA in the cytosol. Methylmalonyl-CoA decarboxylase (EC 4.1.1.9), no gene assigned.
- D-Mannonate -> 2-Dehydro-3-deoxy-D-gluconate + H2O in the cytosol. D-mannonate hydrolyase (EC 4.2.1.8), encoded by WP_091367562.1 or WP_091368936.1.
- 2-Phosphoglycolate + H2O -> Glycolate + Phosphate in the cytosol. Phosphoglycolate phosphatase (EC 3.1.3.18), encoded by WP_091371160.1 or WP_091376216.1 or WP_091380269.1.
- D-Glucose 1-phosphate <-> D-Glucose 6-phosphate in the cytosol. Phosphoglucomutase (EC 5.4.2.5), encoded by WP_091370702.1 or WP_091370796.1 or WP_091376188.1.
- D-Glucose 6-phosphate + UDPglucose -> H+ + Alpha,alpha'-Trehalose 6-phosphate + UDP in the cytosol. Alpha,alpha-trehalose-phosphate synthase (UDP-forming) (EC 2.4.1.15), no gene assigned.
- H2O + Alpha,alpha'-Trehalose 6-phosphate -> D-Glucose 6-phosphate + D-Glucose in the cytosol. Trehalose-6-phosphate hydrolase (EC 3.2.1.93), encoded by WP_091370739.1 or WP_091375449.1.
- D-Mannose 1-phosphate <-> D-Mannose 6-phosphate in the cytosol. Phosphomannomutase (EC 5.4.2.8), encoded by WP_091370772.1 or WP_091371285.1 or WP_091373824.1.
- H2O + D-Mannose 6-phosphate -> D-Mannose + Phosphate in the cytosol. Mannose 6-phosphate phosphatase, encoded by WP_091377584.1.
- ATP + D-Mannose -> ADP + H+ + D-Mannose 6-phosphate in the cytosol. Hexokinase (D-mannose:ATP) (EC 2.7.1.7), no gene assigned.
- H2O + Sucrose -> D-Fructose + D-Glucose in the cytosol. Sucrose hydrolyzing enzyme (EC 3.2.1.48), no gene assigned.
- H2O + Trehalose -> 2 D-Glucose in the cytosol. Alpha,alpha-trehalase (EC 3.2.1.28), encoded by WP_091372925.1 or WP_091375644.1.
- H2O + Trehalose -> 2 D-Glucose in the periplasm. Alpha,alpha-trehalase (periplasm) (EC 3.2.1.28), encoded by WP_091372925.1 or WP_091375644.1.
- UDPglucose <-> UDPgalactose in the cytosol. UDPglucose 4-epimerase (EC 5.1.3.2), encoded by WP_091367606.1 or WP_091368473.1 or WP_091372751.1 or WP_091372945.1.
- D-Xylose <-> D-Xylulose in the cytosol. Xylose isomerase (EC 5.3.1.5), encoded by WP_091368917.1.
- ATP + D-Xylulose -> ADP + H+ + D-Xylulose 5-phosphate in the cytosol. Xylulokinase (EC 2.7.1.17), encoded by WP_091371085.1 or WP_091373567.1.
- ATP + L-Xylulose -> ADP + H+ + L-Xylulose 5-phosphate in the cytosol. L-xylulokinase (EC 2.7.1.53), encoded by WP_091371085.1.
- L-Xylulose 5-phosphate -> L-Ribulose 5-phosphate in the cytosol. L-xylulose 5-phosphate 3-epimerase (EC 5.1.3.22), encoded by WP_091371087.1.